A KEGG organism pathway
Organism: Mauremys reevesii (Reeves's turtle) (Eukaryotes > Animals > Reptiles > Testudines)
Projected from a reference pathway through KEGG orthologs, so not all of it need apply to this organism.

Reaction sequence 1 (genes listed for only part of it):
(1) Heparan sulfate <=> (GlcA)2 (GlcN)1 (GlcNAc)1 (LIdoA)1 (S)4. Heparan sulfate + H2O <=> Heparan sulfate + G13034 (R07811, EC 3.2.1.166, 3.2.1.-). Catalysed by heparanase: HPSE (120406245); heparanase 2: HPSE2 (120368970).
(2) (GlcA)2 (GlcN)1 (GlcNAc)1 (LIdoA)1 (S)4 => (GlcA)2 (GlcN)1 (GlcNAc)1 (LIdoA)1 (S)3. G13034 + H2O <=> G13035 + Sulfate (R07812, EC 3.1.6.13). Catalysed by iduronate 2-sulfatase: IDS (120372584).
(3) (GlcA)2 (GlcN)1 (GlcNAc)1 (LIdoA)1 (S)3 => (GlcA)2 (GlcN)1 (GlcNAc)1 (S)3. G13035 + H2O <=> G13036 + L-Iduronic acid (R07813, EC 3.2.1.76). Catalysed by L-iduronidase: IDUA (120407788).
(4) (GlcA)2 (GlcN)1 (GlcNAc)1 (S)3 => (GlcA)2 (GlcN)1 (GlcNAc)1 (S)2. G13036 + H2O <=> G13037 + Sulfate (R07814, EC 3.10.1.1). Catalysed by N-sulfoglucosamine sulfohydrolase: SGSH (120383168).
(5) (GlcA)2 (GlcN)1 (GlcNAc)1 (S)2 => (GlcA)2 (GlcNAc)2 (S)2. Acetyl-CoA + G13037 <=> CoA + G13038 (R07815, EC 2.3.1.78). Catalysed by heparan-alpha-glucosaminide N-acetyltransferase: HGSNAT (120406731).
(6) (GlcA)2 (GlcNAc)2 (S)2 => (GlcA)2 (GlcNAc)1 (S)2. G13038 + H2O <=> G13039 + N-Acetyl-D-glucosamine (R07816, EC 3.2.1.50). Catalysed by alpha-N-acetylglucosaminidase: NAGLU (120392254).
(7) (GlcA)2 (GlcNAc)1 (S)2 => (GlcA)2 (GlcNAc)1 (S)1. Reaction R07817. No gene is listed for this step.
(8) (GlcA)2 (GlcNAc)1 (S)1 => (GlcA)1 (GlcNAc)1 (S)1. G13040 + H2O <=> G09660 + D-Glucuronate (R07818, EC 3.2.1.31). Catalysed by beta-glucuronidase: GUSB (120387370).
(9) (GlcA)1 (GlcNAc)1 (S)1 => (GlcA)1 (GlcNAc)1. G09660 + H2O <=> G02632 + Sulfate (R07819, EC 3.1.6.14). Catalysed by N-acetylglucosamine-6-sulfatase: GNS (120383825), 120396633.

Reaction sequence 2 (genes listed for only part of it):
(1) Keratan sulfate => (Gal)2 (GlcNAc)2 (S)3. Reaction R07805. No gene is listed for this step.
(2) (Gal)2 (GlcNAc)2 (S)3 => (Gal)2 (GlcNAc)2 (S)2. G01945 + H2O <=> G01977 + Sulfate (R07806, EC 3.1.6.4). Catalysed by N-acetylgalactosamine-6-sulfatase: GALNS (120384171).
(3) (Gal)2 (GlcNAc)2 (S)2 => (Gal)1 (GlcNAc)2 (S)2. G01977 + H2O <=> G13073 + D-Galactose (R07807, EC 3.2.1.23). Catalysed by beta-galactosidase: GLB1 (120397214).
(4) (Gal)1 (GlcNAc)2 (S)2 => (Gal)1 (GlcNAc)2 (S)1. G13073 + H2O <=> G13074 + Sulfate (R07808, EC 3.1.6.14). Catalysed by N-acetylglucosamine-6-sulfatase: GNS, 120396633.
(5) (Gal)1 (GlcNAc)2 (S)1 => (Gal)1 (GlcNAc)1 (S)1. G13074 + H2O <=> G01391 + N-Acetyl-D-glucosamine (R07809, EC 3.2.1.52). Catalysed by hexosaminidase: HEXA (120373590), HEXB (120407435).
  Alternative to steps 4-5: (Gal)1 (GlcNAc)2 (S)2 => (Gal)1 (GlcNAc)1 (S)1. G13073 + H2O <=> G01391 + N-Acetyl-D-glucosamine 6-sulfate (R07810, EC 3.2.1.52). Catalysed by hexosaminidase: HEXA, HEXB.

Reaction sequence 3 (genes listed for only part of it):
(1) Dermatan sulfate => (GalNAc)2 (GlcA)1 (LIdoA)1 (S)3. Reaction R07820. No gene is listed for this step.
(2) (GalNAc)2 (GlcA)1 (LIdoA)1 (S)3 => (GalNAc)2 (GlcA)1 (LIdoA)1 (S)2. G13041 + H2O <=> G13042 + Sulfate (R07821, EC 3.1.6.13). Catalysed by iduronate 2-sulfatase: IDS.
(3) (GalNAc)2 (GlcA)1 (LIdoA)1 (S)2 => (GalNAc)2 (GlcA)1 (S)2. G13042 + H2O <=> G12336 + L-Iduronic acid (R07822, EC 3.2.1.76). Catalysed by L-iduronidase: IDUA.
(4) (GalNAc)2 (GlcA)1 (S)2 => (GalNAc)2 (GlcA)1 (S)1. G12336 + H2O <=> G13043 + Sulfate (R07823, EC 3.1.6.12). Catalysed by arylsulfatase B: ARSB (120408208).
(5) (GalNAc)2 (GlcA)1 (S)1 => DWA-2. G13043 + H2O <=> DWA-2 + N-Acetylgalactosamine (R07824, EC 3.2.1.35). Catalysed by hyaluronoglucosaminidase: HYAL3 (120368672), HYAL1 (120369402), 120371564, SPAM1 (120374315), 120376911, HYAL2 (120409287), 120409319.

Further reactions:
  (GalNAc)2 (GlcA)1 (S)2 => DWA-2. G12336 + H2O <=> DWA-2 + N-Acetylgalactosamine 4-sulfate (R07825, EC 3.2.1.35). Catalysed by hyaluronoglucosaminidase: HYAL3, HYAL1, 120371564, SPAM1, 120376911, HYAL2, 120409319.
  Hyaluronic acid => (GlcA)2 (GlcNAc)2. Hyaluronic acid + H2O <=> Hyaluronic acid + G00526 (R10905, EC 3.2.1.35). Catalysed by hyaluronoglucosaminidase: HYAL3, HYAL1, 120371564, SPAM1, 120376911, HYAL2, 120409319.
  (GlcA)2 (GlcNAc)2 => (GlcA)1 (GlcNAc)2. G00526 + H2O <=> G00711 + D-Glucuronate (R10830, EC 3.2.1.31). Catalysed by beta-glucuronidase: GUSB.

Name of this pathway: Glycosaminoglycan degradation - Mauremys reevesii (Reeves's turtle)
KEGG pathway mrv00531
Class: Metabolism > Glycan biosynthesis and metabolism

Modules complete in this genome:
  Dermatan sulfate degradation (M00076)
  Chondroitin sulfate degradation (M00077)
  Heparan sulfate degradation (M00078)
  Keratan sulfate degradation (M00079)
